Glycerol degradation via glycerol kinase pathway in Cellulomonas uda

Class: Polyol metabolism. Proteins placed by automatic annotation (unreviewed entries).

Sub-pathway: sn-glycerol 3-phosphate from glycerol
Step 1 of 1: glycerol kinase (EC 2.7.1.30). Genes: glpK (CUD01_16740, A0A4Y3KE81)
  glycerol + ATP = sn-glycerol 3-phosphate + ADP + H(+) [RHEA:21644]
